Tryptophan metabolism in Kytococcus sedentarius 1083 KSED
Subsystem of AGORA2 Kytococcus sedentarius 1083 KSED, a genome-scale metabolic model of Kytococcus sedentarius 1083 KSED, version 2.01. It holds 8 reactions and 6 genes.
Reactions are grouped by the subsystem they have in other AGORA2 strains.

reaction | equation | compartment | EC | gene rule | PMID
ANS: anthranilate synthase | chorismate + L-glutamine → anthranilate + L-glutamate + H+ + Pyruvate | cytoplasm | 4.1.3.27 | Kytococcus_sedentarius_1083_KSED__.RAST.CDS.1753 and Kytococcus_sedentarius_1083_KSED__.RAST.CDS.542 | -
ANPRT: anthranilate phosphoribosyltransferase | anthranilate + 5-Phospho-alpha-D-ribose 1-diphosphate → Diphosphate + N-(5-Phospho-D-ribosyl)anthranilate | cytoplasm | 2.4.2.18 | Kytococcus_sedentarius_1083_KSED__.RAST.CDS.1888 | -
PRAI: phosphoribosylanthranilate isomerase | N-(5-Phospho-D-ribosyl)anthranilate ⇌ 1-(2-Carboxyphenylamino)-1-deoxy-D-ribulose 5-phosphate | cytoplasm | 5.3.1.24 | - | -
IGPS: indole-3-glycerol-phosphate synthase | 1-(2-Carboxyphenylamino)-1-deoxy-D-ribulose 5-phosphate + H+ → C-(3-Indolyl)-glycerol 3-phosphate + CO2 + H2O | cytoplasm | 4.1.1.48 | Kytococcus_sedentarius_1083_KSED__.RAST.CDS.541 | -
TRPS1: tryptophan synthase (indoleglycerol phosphate) | C-(3-Indolyl)-glycerol 3-phosphate + L-serine → Glyceraldehyde 3-phosphate + H2O + L-tryptophan | cytoplasm | 4.2.1.20 | Kytococcus_sedentarius_1083_KSED__.RAST.CDS.539 and Kytococcus_sedentarius_1083_KSED__.RAST.CDS.540 | -
TRPS3r: (1S,2R)-1-C-(indol-3-yl)glycerol 3-phosphate | C-(3-Indolyl)-glycerol 3-phosphate ⇌ Glyceraldehyde 3-phosphate + Indole | cytoplasm | 4.2.1.20 | Kytococcus_sedentarius_1083_KSED__.RAST.CDS.540 and Kytococcus_sedentarius_1083_KSED__.RAST.CDS.539 | -
TRPS2: tryptophan synthase (indole) | Indole + L-serine → H2O + L-tryptophan | cytoplasm | 4.2.1.122, 4.2.1.20 | Kytococcus_sedentarius_1083_KSED__.RAST.CDS.539 and Kytococcus_sedentarius_1083_KSED__.RAST.CDS.540 | -
ANS2: anthranilate synthase 2 | chorismate + Ammonium → anthranilate + H2O + H+ + Pyruvate | cytoplasm | 4.1.3.27 | Kytococcus_sedentarius_1083_KSED__.RAST.CDS.1753 and Kytococcus_sedentarius_1083_KSED__.RAST.CDS.542 | -

Genes: Kytococcus_sedentarius_1083_KSED__.RAST.CDS.1888, Kytococcus_sedentarius_1083_KSED__.RAST.CDS.1753, Kytococcus_sedentarius_1083_KSED__.RAST.CDS.542, Kytococcus_sedentarius_1083_KSED__.RAST.CDS.541, Kytococcus_sedentarius_1083_KSED__.RAST.CDS.539, Kytococcus_sedentarius_1083_KSED__.RAST.CDS.540